Chromatin organisation > DNA methylation > cytosine methylation reader activities > methylation reader (MBD1-4/12)
Asparagus officinalis, MapMan bin assignment (PLAZA 5.0)

Identifier: 12.5.4.1
Parent bin: Chromatin organisation > DNA methylation > cytosine methylation reader activities

Genes assigned to this bin (3):
- evm.TU.AsparagusV1_05.1128.V1.1
- evm.TU.AsparagusV1_01.3545.V1.1
- evm.TU.AsparagusV1_05.765.V1.1
